# Carbohydrate metabolism > nucleotide sugar biosynthesis > nucleotide rhamnose biosynthesis > UDP-L-rhamnose synthase (RHM)

Organism: Glycine max
Source: MapMan bin assignment (MapMan store resource 533)

Genes assigned to this bin (8):
- glyma.08g309800
- LOC100775641 (trifunctional UDP-glucose 4,6-dehydratase/UDP-4-keto-6-deoxy-D-glucose 3,5-epimerase/UDP-4-keto-L-rhamnose-reductase RHM1)
- LOC100776241 (trifunctional UDP-glucose 4,6-dehydratase/UDP-4-keto-6-deoxy-D-glucose 3,5-epimerase/UDP-4-keto-L-rhamnose-reductase RHM1)
- LOC100785885 (trifunctional UDP-glucose 4,6-dehydratase/UDP-4-keto-6-deoxy-D-glucose 3,5-epimerase/UDP-4-keto-L-rhamnose-reductase RHM1)
- LOC100789644 (trifunctional UDP-glucose 4,6-dehydratase/UDP-4-keto-6-deoxy-D-glucose 3,5-epimerase/UDP-4-keto-L-rhamnose-reductase RHM1)
- LOC100789909 (trifunctional UDP-glucose 4,6-dehydratase/UDP-4-keto-6-deoxy-D-glucose 3,5-epimerase/UDP-4-keto-L-rhamnose-reductase RHM1)
- LOC100803187 (trifunctional UDP-glucose 4,6-dehydratase/UDP-4-keto-6-deoxy-D-glucose 3,5-epimerase/UDP-4-keto-L-rhamnose-reductase RHM1)
- LOC100810341 (trifunctional UDP-glucose 4,6-dehydratase/UDP-4-keto-6-deoxy-D-glucose 3,5-epimerase/UDP-4-keto-L-rhamnose-reductase RHM1)

Identifier: 3.13.6.1
Parent bin: Carbohydrate metabolism > nucleotide sugar biosynthesis > nucleotide rhamnose biosynthesis
